# Cell cycle organisation > cell cycle control > regulation > regulatory kinase (WEE1)

Organism: Acer truncatum
Source: MapMan bin assignment (PLAZA 5.0)

Genes assigned to this bin (1):
- Atru.chr5.1224

Identifier: 13.1.2.4
Parent bin: Cell cycle organisation > cell cycle control > regulation
